A KEGG organism pathway
Organism: Escherichia coli BL21(DE3) (Prokaryotes > Bacteria > Enterobacteria > Escherichia)
The steps and any description are KEGG's general ones. This genome's genes are matched to them by orthology.

[Reactions]
- L-Arginine <=> D-Arginine (R00567, EC 5.1.1.10). Catalysed by amino-acid racemase: ygeA (B21_02649).
- L-Alanine <=> D-Alanine (R00401, EC 5.1.1.1). Catalysed by alanine racemase: dadX (B21_01175), alr (B21_03885).
- D-Alanine => D-Alanyl-D-alanine. ATP + 2 D-Alanine <=> ADP + Orthophosphate + D-Alanyl-D-alanine (R01150, EC 6.3.2.4). Catalysed by D-alanine-D-alanine ligase: ddlB (B21_00092), ddlA (B21_00332).
- L-Glutamine <=> D-Glutamine (R00579, EC 5.1.1.10). Catalysed by amino-acid racemase: ygeA.
- D-Glutamine => D-Glutamate. D-Glutamine + H2O <=> D-Glutamate + Ammonia (R01579, EC 3.5.1.2). Catalysed by glutaminase: ybaS (B21_00441), yneH (B21_01492).
- D-Glutamate => UDP-N-acetylmuramoyl-L-alanyl-D-glutamate. ATP + UDP-N-acetylmuramoyl-L-alanine + D-Glutamate <=> ADP + Orthophosphate + UDP-N-acetylmuramoyl-L-alanyl-D-glutamate (R02783, EC 6.3.2.9). Catalysed by UDP-N-acetylmuramoylalanine--D-glutamate ligase: murD (B21_00088).
- N-Acetyl-D-glutamate <=> N-Acetyl-L-glutamate (R13097, EC 5.1.1.25). Catalysed by L-Ala-D/L-Glu epimerase / N-acetyl-D-glutamate racemase: ycjG (B21_01313).
- L-Glutamate <=> D-Glutamate (R00260, EC 5.1.1.3). Catalysed by glutamate racemase: murI (B21_03801).
- L-Serine <=> D-Serine (R00589, EC 5.1.1.10). Catalysed by amino-acid racemase: ygeA.
- D-Serine <=> Pyruvate. D-Serine <=> Pyruvate + Ammonia (R00221, EC 4.3.1.18). Catalysed by D-serine dehydratase: dsdA (B21_02237).
- L-Ornithine <=> D-Ornithine (R00672, EC 5.1.1.10). Catalysed by amino-acid racemase: ygeA.
- D-Phenylalanine => Phenylpyruvate. D-Phenylalanine + H2O + Quinone <=> Phenylpyruvate + Ammonia + Hydroquinone (R01374, EC 1.4.5.1). Catalysed by D-amino-acid dehydrogenase: dadA (B21_01174).
- L-Cysteine <=> D-Cysteine (R00903, EC 5.1.1.10). Catalysed by amino-acid racemase: ygeA.
- LL-2,6-Diaminoheptanedioate <=> meso-2,6-Diaminoheptanedioate (R02735, EC 5.1.1.7). Catalysed by diaminopimelate epimerase: dapF (B21_03634).
- meso-2,6-Diaminoheptanedioate => L-Lysine. meso-2,6-Diaminoheptanedioate <=> L-Lysine + CO2 (R00451, EC 4.1.1.20). Catalysed by diaminopimelate decarboxylase: lysA (B21_02647).
- L-Lysine <=> D-Lysine (R00460, EC 5.1.1.10). Catalysed by amino-acid racemase: ygeA.

[Compounds on the reference map, across all species]
Pyruvate; L-Glutamate; 2-Oxoglutarate; Oxaloacetate; Glycine; L-Alanine; L-Lysine; L-Aspartate; L-Arginine; L-Glutamine; L-Serine; L-Methionine; L-Ornithine; L-Phenylalanine; Acetaldehyde; L-Cysteine; D-Alanine; Putrescine; L-Histidine; L-Proline; Phenylpyruvate; L-Threonine; D-Glutamate; D-Aspartate; 5-Aminopentanoate; 2,5-Dioxopentanoate; D-Ornithine; N-Acetyl-L-glutamate; LL-2,6-Diaminoheptanedioate; meso-2,6-Diaminoheptanedioate; UDP-N-acetylmuramoyl-L-alanyl-D-glutamate; D-Lysine; D-Serine; D-Proline; D-Arginine; D-Cysteine; D-Glutamine; D-Threonine; D-Methionine; D-Alanyl-D-alanine; 5-Amino-2-oxopentanoic acid; Hydroxyproline; 4-Methylthio-2-oxobutanoic acid; Bacitracin; Cadaverine; D-Lombricine; 5-Oxo-D-proline; D-Phenylalanine; N-Phospho-D-lombricine; 6-Amino-2-oxohexanoate; 2-Amino-4-oxopentanoic acid; cis-4-Hydroxy-D-proline; 1-Pyrroline-2-carboxylate; 5-Guanidino-2-oxopentanoate; 5-D-Glutamyl-D-glutamyl-peptide; (2R,4S)-2,4-Diaminopentanoate; O-D-Alanyl-poly(ribitol phosphate); 1-Pyrroline-4-hydroxy-2-carboxylate; D-Alanyl-alanyl-poly(glycerolphosphate); (2R,5S)-2,5-Diaminohexanoate; N-Acetyl-D-phenylalanine; 2-Amino-5-oxohexanoate; Linatine; 2-Oxo-4-hydroxy-5-aminovalerate; Pyrrole-2-carboxylate; D-Histidine; Staphylopine; (2S)-2-Amino-4-{[(1R)-1-carboxy-2-(1H-imidazol-4-yl)ethyl]amino}butanoate; N-Acetyl-D-glutamate

The pathway described above: D-Amino acid metabolism - Escherichia coli BL21(DE3)
KEGG pathway ebe00470
Class: Metabolism > Metabolism of other amino acids

[Related pathways]
- Glycolysis / Gluconeogenesis; Citrate cycle (TCA cycle); Alanine, aspartate and glutamate metabolism; Glycine, serine and threonine metabolism; Cysteine and methionine metabolism; Lysine biosynthesis; Lysine degradation; Arginine and proline metabolism; Histidine metabolism; Phenylalanine metabolism; Peptidoglycan biosynthesis; Pyruvate metabolism
